Organism: Streptomyces sioyaensis. Proteins placed by automatic annotation (unreviewed entries).

Sub-pathway: L-methionine from S-methyl-5-thio-alpha-D-ribose 1-phosphate
Step 1 of 6: S-methyl-5-thioribose-1-phosphate isomerase (EC 5.3.1.23). Genes: mtnA (EST54_24960, A0A4Q1QX14)
  5-(methylsulfanyl)-alpha-D-ribose 1-phosphate = 5-(methylsulfanyl)-D-ribulose 1-phosphate [RHEA:19989]
Step 2 of 6: methylthioribulose 1-phosphate dehydratase (EC 4.2.1.109). Genes: mtnB (EST54_19795, A0A4Q1QQ57)
  5-(methylsulfanyl)-D-ribulose 1-phosphate = 5-methylsulfanyl-2,3-dioxopentyl phosphate + H2O [RHEA:15549]
Step 3 of 6: acireductone synthase (EC 3.1.3.77). Genes: mtnC (EST54_19785, A0A4V1NPK4)
  5-methylsulfanyl-2,3-dioxopentyl phosphate + H2O = 1,2-dihydroxy-5-(methylsulfanyl)pent-1-en-3-one + phosphate [RHEA:21700]
Step 5 of 6: acireductone dioxygenase (Fe(2+)-requiring) (EC 1.13.11.54); acireductone dioxygenase (Ni(2+)-requiring) (EC 1.13.11.53). Genes: mtnD (EST54_19790, A0A4Q1QYX3)
  1,2-dihydroxy-5-(methylsulfanyl)pent-1-en-3-one + O2 = 4-methylsulfanyl-2-oxobutanoate + formate + 2 H(+) [RHEA:24504]
  1,2-dihydroxy-5-(methylsulfanyl)pent-1-en-3-one + O2 = 3-(methylsulfanyl)propanoate + CO + formate + 2 H(+) [RHEA:14161]

Pathway: L-methionine biosynthesis via salvage pathway (amino-acid biosynthesis) in Streptomyces sioyaensis.
